Organism: Lentzea guizhouensis. Proteins placed by automatic annotation (unreviewed entries).

Member: assimilatory sulfite reductase (ferredoxin) (EC 1.8.7.1). Genes: BBK82_09110 (A0A1B2HEP0)
  hydrogen sulfide + 6 oxidized [2Fe-2S]-[ferredoxin] + 3 H2O = sulfite + 6 reduced [2Fe-2S]-[ferredoxin] + 7 H(+) [RHEA:23132]

Pathway: nitrate reduction (assimilation) (nitrogen metabolism) in Lentzea guizhouensis.
